ecModel_batch (Yeast-Species-GEMs, ec_Kluyveromyces_marxianus_GEM): Synthesis and degradation of ketone bodies
Organism: Kluyveromyces marxianus
6 reactions and 2 genes.

- 2 acetyl-CoA -> acetoacetyl-CoA + CoA in the cytoplasm. acetyl-CoA C-acetyltransferase (EC 2.3.1.9), encoded by ERG10 [W0THR7_KLUMD].
- acetoacetyl-CoA + CoA -> 2 acetyl-CoA in the cytoplasm. acetyl-CoA C-acetyltransferase (reversible) (EC 2.3.1.9), encoded by ERG10 [W0THR7_KLUMD].
- acetoacetyl-CoA + acetyl-CoA + H2O + 8.33334e-06 prot_W0TFZ8 -> 3-hydroxy-3-methylglutaryl-CoA + CoA + H+ in the cytoplasm. hydroxymethylglutaryl CoA synthase (No1), encoded by ERG13 [W0TFZ8_KLUMD].
- 2 acetyl-CoA -> acetoacetyl-CoA + CoA in the mitochondrion. acetyl-CoA C-acetyltransferase (EC 2.3.1.9), encoded by ERG10 [W0THR7_KLUMD].
- acetoacetyl-CoA + CoA -> 2 acetyl-CoA in the mitochondrion. acetyl-CoA C-acetyltransferase (reversible) (EC 2.3.1.9), encoded by ERG10 [W0THR7_KLUMD].
- acetoacetyl-CoA [mitochondrion] + acetyl-CoA [mitochondrion] + H2O [mitochondrion] + 8.33334e-06 prot_W0TFZ8 [cytoplasm] -> 3-hydroxy-3-methylglutaryl-CoA [mitochondrion] + CoA [mitochondrion] + H+ [mitochondrion]. hydroxymethylglutaryl CoA synthase (No1), encoded by ERG13 [W0TFZ8_KLUMD].